Molybdopterin biosynthesis in Candidatus Sungbacteria bacterium

Genome GCA_016432465.1 (Other_Bacteria); 1 of 12 orthologous groups present.

- MoaA, GTP 3',8-cyclase MoaA (COG2896; EC 4.1.99.22): HYW89_04345 (QQG45199.1, 293 aa)
Not found in this genome: ModA (COG0725), ModB (COG4149), ModC (COG4148), MoaC (COG0315), MoaE (COG0314), MoaD (COG1977), MobA (COG0746), MobB (COG1763), ThiF (COG0476), MoeA (COG0303), MoaB (COG0521)
